One subsystem of EMBL GEMs Thermoactinomyces daqus H 18, a genome-scale metabolic model of Thermoactinomyces daqus H 18: 7 reactions and 10 genes.
The model file names no subsystems; reactions are grouped by the subsystem or pathway that their identifiers have in BiGG, VMH, KEGG or MetaCyc, so a group may be only a fragment of its pathway.

reaction | equation | compartment | EC | gene rule | PMID
Isocitrate lyase | Isocitrate -> Glyoxylate + Succinate | cytosol | 4.1.3.1 | WP_033099543.1 | -
Malate synthase | Acetyl-CoA + Glyoxylate + H2O -> CoA + H+ + L-Malate | cytosol | 2.3.3.9 | WP_033099544.1 | -
Malic enzyme (NAD) | L-Malate + NAD+ -> CO2 + NADH + Pyruvate | cytosol | 1.1.1.39 | WP_033101106.1 | -
Malic enzyme (NADP) | L-Malate + NADP+ -> CO2 + NADPH + Pyruvate | cytosol | 1.1.1.40 | WP_033100380.1 or WP_033101106.1 or WP_081943680.1 | -
Inorganic diphosphatase | H2O + Diphosphate -> H+ + 2 Phosphate | cytosol | 3.6.1.1 | WP_033100470.1 or WP_033101098.1 or WP_033101451.1 | -
Phosphoenolpyruvate carboxylase | CO2 + H2O + Phosphoenolpyruvate -> H+ + Oxaloacetate + Phosphate | cytosol | 4.1.1.31 | WP_033101992.1 | -
Phosphoenolpyruvate carboxykinase | ATP + Oxaloacetate -> ADP + CO2 + Phosphoenolpyruvate | cytosol | 4.1.1.49 | WP_052154030.1 | -

Subsystem: Anaplerotic Reactions